Vitamin B6 metabolism in Pseudomonas stutzeri ATCC 17588 LMG 11199
Subsystem of AGORA2 Pseudomonas stutzeri ATCC 17588 LMG 11199, a genome-scale metabolic model of Pseudomonas stutzeri ATCC 17588 LMG 11199, version 2.01. It holds 10 reactions and 13 genes.
Reactions are grouped by the subsystem they have in other AGORA2 strains.

1. Erythrose 4-phosphate dehydrogenase, EC 1.2.1.72
   D-Erythrose 4-phosphate + H2O + NAD+ ⇌ 4-Phospho-D-erythronate + 2 H+ + NADH  (cytoplasm)
   Genes: 96563.4.2000.peg or 96563.4.530.peg

2. Erythronate 4-phosphate (4per) dehydrogenase, EC 1.1.1.290
   4-Phospho-D-erythronate + NAD+ ⇌ H+ + NADH + 2-Oxo-3-hydroxy-4-phosphobutanoate  (cytoplasm)
   Genes: 96563.4.1018_4.peg or 96563.4.1501_4.peg or 96563.4.1722_3.peg or 96563.4.432_4.peg

3. O-Phospho-4-hydroxy-L-threonine:2-oxoglutarate aminotransferase, EC 2.6.1.52
   L-glutamate + 2-Oxo-3-hydroxy-4-phosphobutanoate ⇌ 2-Oxoglutarate + O-Phospho-4-hydroxy-L-threonine  (cytoplasm)
   Genes: 96563.4.1974.peg or 96563.4.2233.peg

4. 4-Hydroxy-L-threonine synthase, EC 4.2.3.1
   H2O + O-Phospho-4-hydroxy-L-threonine → 4-Hydroxy-L-threonine + phosphate  (cytoplasm)
   Genes: Psudomonas_stutzeri_ATCC_17588_LMG_11199__.RAST.CDS.1473

5. Pyridoxine 5-phosphate synthase, EC 2.6.99.2
   1-deoxy-D-xylulose 5-phosphate + NAD+ + O-Phospho-4-hydroxy-L-threonine → CO2 + 2 H2O + H+ + NADH + Pyridoxine 5-phosphate + phosphate  (cytoplasm)

6. Pyridoxine 5-Phosphate Oxidase, EC 1.4.3.5
   O2 + Pyridoxine 5-phosphate → Hydrogen peroxide + Pyridoxal 5-phosphate  (cytoplasm)
   Genes: 96563.4.1436.peg

7. pyridoxine 5-phosphate oxidase (anaerboic, EC 1.4.3.5
   NAD+ + Pyridoxine 5-phosphate → H+ + NADH + Pyridoxal 5-phosphate  (cytoplasm)

8. NAD-dependent threonine 4-phosphate dehydrogenase, EC 1.1.1.262
   NAD+ + O-Phospho-4-hydroxy-L-threonine ⇌ 2-Amino-3-oxo-4-phosphonooxybutyrate + H+ + NADH  (cytoplasm)
   Genes: 96563.4.624_6.peg

9. pyridoxine 5-phosphate synthase, EC 2.6.99.2
   3-Amino-2-oxopropyl phosphate + 1-deoxy-D-xylulose 5-phosphate → 2 H2O + H+ + Pyridoxine 5-phosphate + phosphate  (cytoplasm)
   Genes: 96563.4.1139.peg

10. Pyridoxamine 5-Phosphate Oxidase, EC 1.4.3.5
   H2O + O2 + Pyridoxamine 5-phosphate → Hydrogen peroxide + Ammonium + Pyridoxal 5-phosphate  (cytoplasm)
   Genes: Psudomonas_stutzeri_ATCC_17588_LMG_11199__.RAST.CDS.1111

Genes: Psudomonas_stutzeri_ATCC_17588_LMG_11199__.RAST.CDS.1473, 96563.4.2000.peg, 96563.4.530.peg, 96563.4.1974.peg, 96563.4.2233.peg, 96563.4.1436.peg, 96563.4.1139.peg, 96563.4.1018_4.peg, 96563.4.1501_4.peg, 96563.4.1722_3.peg, 96563.4.432_4.peg, 96563.4.624_6.peg, Psudomonas_stutzeri_ATCC_17588_LMG_11199__.RAST.CDS.1111